Phosphotransferase system (PTS) - Coriobacterium glomerans
KEGG pathway cgo02060
Organism: Coriobacterium glomerans (Prokaryotes > Bacteria > Actinomycetota > Coriobacterium)
The steps and any description are KEGG's general ones. This genome's genes are matched to them by orthology.
Only part of this genome's gene assignments is listed here.
Class: Environmental Information Processing > Membrane transport

The phosphoenolpyruvate (PEP)-dependent phosphotransferase system (PTS) is a major mechanism used by bacteria for uptake of carbohydrates, particularly hexoses, hexitols, and disaccharides, where the source of energy is from PEP. The PTS consists of two general components, enzyme I (EI) and histidine phosphocarrier protein (HPr), and of membrane-bound sugar specific permeases (enzymes II). Each enzyme II (EII) complex consists of one or two hydrophobic integral membrane domains (domains C and D) and two hydrophilic domains (domains A and B). EII complexes may exist as distinct proteins or as a single multidomain protein. The PTS catalyzes the uptake of carbohydrates and their conversion into their respective phosphoesters during transport. There are four successive phosphoryl transfers in the PTS. Initial autophosphorylation of EI, using PEP as a substrate, is followed by transfer of the phosphoryl group from EI to HPr. EIIA catalyzes the self-phosphoryl transfer from HPr after which the phosphoryl group is transferred to histidine or cysteine residues of EIIB. The sugar is transported through the membrane-bound EIIC and is phosphorylated by the appropriate sugar-specific EIIB.

Interactions and regulation (reference wiring, genes placed by orthology)
* Key: -> activation, -| inhibition, => induced expression, =| repressed expression, --- binding, -+- dissociation, ..> indirect effect, -/- lost interaction, ... state change.
* Corgl_1109 [ptsI] -> Corgl_1110 [ptsH]/Corgl_1172 [ptsH]/Corgl_1439 [ptsH] (phosphorylation)
* Corgl_1110 [ptsH]/Corgl_1172 [ptsH]/Corgl_1439 [ptsH] -> Corgl_1424 [crr]; Corgl_0350 [scrA]; Corgl_0160 [bglF]/Corgl_1441 [bglF]/Corgl_1594 [bglF]; the complex of Corgl_0778 [treB] + Corgl_1424 [crr]; the complex of Corgl_0104 [celB] group (Corgl_0104 [celB], Corgl_0504 [celB], Corgl_0530 [celB], Corgl_0940 [celB], Corgl_1170 [celB], Corgl_1443 [celB], Corgl_1478 [celB], Corgl_1571 [celB], Corgl_1615 [celB], Corgl_1693 [celB], Corgl_1759 [celB]) + Corgl_0105 [celA] group (Corgl_0105 [celA], Corgl_0503 [celA], Corgl_0526 [celA], Corgl_1171 [celA], Corgl_1445 [celA], Corgl_1477 [celA], Corgl_1572 [celA], Corgl_1614 [celA]) + Corgl_0501 [celC] group (Corgl_0501 [celC], Corgl_1169 [celC], Corgl_1446 [celC], Corgl_1476 [celC], Corgl_1573 [celC]); Corgl_0237 [cmtB]/Corgl_0566 [cmtB]/Corgl_0565 [mtlA]; the complex of Corgl_0687 [manZ] group (Corgl_0687 [manZ], Corgl_0955 [manZ], Corgl_1013 [manZ], Corgl_1232 [manZ], Corgl_1539 [manZ], Corgl_1549 [manZ]) + Corgl_0932 [fruA] group (Corgl_0932 [fruA], Corgl_0051 [manY], Corgl_0686 [manY], Corgl_0954 [manY], Corgl_1012 [manY], Corgl_1233 [manY], Corgl_1283 [manY], Corgl_1538 [manY], Corgl_1550 [manY]) + Corgl_0689 [manXa] group (Corgl_0689 [manXa], Corgl_0952 [manXa], Corgl_1011 [manXa], Corgl_1234 [manXa], Corgl_1547 [manXa], Corgl_1681 [manXa], Corgl_0932 [fruA], Corgl_0050 [manX], Corgl_0230 [manX], Corgl_0688 [manX], Corgl_0953 [manX], Corgl_1230 [manX], Corgl_1284 [manX], Corgl_1537 [manX], Corgl_1551 [manX], Corgl_1680 [manX]); the complex of Corgl_0405 [agaV] + Corgl_0407 [agaE] + Corgl_0406 [agaW] + Corgl_0049 [agaF]/Corgl_0403 [agaF]; Corgl_0049 [agaF]/Corgl_0403 [agaF]; the complex of Corgl_1531 [srlE] + Corgl_1530 [srlB] + Corgl_1531 [srlE]/Corgl_1532 [srlA]; the complex of Corgl_0415 [gatB] group (Corgl_0415 [gatB], Corgl_0533 [gatB], Corgl_1175 [gatB], Corgl_1276 [gatB]) + Corgl_0416 [gatC]/Corgl_0535 [gatC]/Corgl_1275 [gatC] + Corgl_0414 [gatA]/Corgl_0532 [gatA]/Corgl_1277 [gatA]; the complex of Corgl_0113 [ulaA] group (Corgl_0113 [ulaA], Corgl_0481 [ulaA], Corgl_0674 [ulaA], Corgl_1517 [ulaA]) + Corgl_0566 [cmtB] group (Corgl_0566 [cmtB], Corgl_0111 [ulaC], Corgl_0480 [ulaC], Corgl_0673 [ulaC], Corgl_1518 [ulaC]) + Corgl_0112 [ulaB] group (Corgl_0112 [ulaB], Corgl_0482 [ulaB], Corgl_0675 [ulaB], Corgl_1516 [ulaB]); the complex of Corgl_1551 [manX] + Corgl_0687 [manZ]/Corgl_0955 [manZ]/Corgl_1549 [manZ] + Corgl_0686 [manY]/Corgl_0954 [manY]/Corgl_1550 [manY]; the complex of Corgl_1282 [gfrD]/Corgl_1678 [gfrD]/Corgl_1713 [gfrD] + Corgl_1283 [manY]/Corgl_1679 [gfrC] + Corgl_1284 [manX] + Corgl_1681 [manXa]/Corgl_1285 [gfrA] (phosphorylation)
* Corgl_1424 [crr] is linked to D-Glucose 6-phosphate (relation type not given)
* The complex of Corgl_0687 [manZ] group + Corgl_0932 [fruA] group + Corgl_0689 [manXa] group is linked to D-Mannose 6-phosphate (relation type not given)
* Corgl_1424 [crr] is linked to Maltose 6'-phosphate/D-Glucose 6-phosphate (relation type not given)
* The complex of Corgl_1282 [gfrD]/Corgl_1678 [gfrD]/Corgl_1713 [gfrD] + Corgl_1283 [manY]/Corgl_1679 [gfrC] + Corgl_1284 [manX] + Corgl_1681 [manXa]/Corgl_1285 [gfrA] is linked to Fructoselysine 6-phosphate/Glucoselysine-6-phosphate (relation type not given)
* Corgl_0160 [bglF]/Corgl_1441 [bglF]/Corgl_1594 [bglF] is linked to Arbutin 6-phosphate/Salicin 6-phosphate (relation type not given)
* Corgl_0350 [scrA] is linked to Sucrose 6-phosphate (relation type not given)
* Corgl_1424 [crr] is linked to Arbutin 6-phosphate/Salicin 6-phosphate/6-Phospho-beta-D-glucosyl-(1,4)-D-glucose (relation type not given)
* Corgl_0049 [agaF]/Corgl_0403 [agaF] is linked to D-Galactosamine 6-phosphate (relation type not given)
* The complex of Corgl_0405 [agaV] + Corgl_0407 [agaE] + Corgl_0406 [agaW] + Corgl_0049 [agaF]/Corgl_0403 [agaF] is linked to N-Acetyl-D-galactosamine 6-phosphate (relation type not given)
* Corgl_1424 [crr] is linked to N-Acetylmuramic acid 6-phosphate (relation type not given)
* The complex of Corgl_0778 [treB] + Corgl_1424 [crr] is linked to alpha,alpha'-Trehalose 6-phosphate (relation type not given)
* The complex of Corgl_1551 [manX] + Corgl_0687 [manZ]/Corgl_0955 [manZ]/Corgl_1549 [manZ] + Corgl_0686 [manY]/Corgl_0954 [manY]/Corgl_1550 [manY] is linked to D-Glucosaminate-6-phosphate (relation type not given)
* The complex of Corgl_0415 [gatB] group + Corgl_0416 [gatC]/Corgl_0535 [gatC]/Corgl_1275 [gatC] + Corgl_0414 [gatA]/Corgl_0532 [gatA]/Corgl_1277 [gatA] is linked to Galactitol 1-phosphate (relation type not given)
* The complex of Corgl_1531 [srlE] + Corgl_1530 [srlB] + Corgl_1531 [srlE]/Corgl_1532 [srlA] is linked to Sorbitol 6-phosphate (relation type not given)
* Corgl_0237 [cmtB]/Corgl_0566 [cmtB]/Corgl_0565 [mtlA] is linked to D-Mannitol 1-phosphate (relation type not given)
* The complex of Corgl_0113 [ulaA] group + Corgl_0566 [cmtB] group + Corgl_0112 [ulaB] group is linked to L-Ascorbate 6-phosphate (relation type not given)
* The complex of Corgl_0104 [celB] group + Corgl_0105 [celA] group + Corgl_0501 [celC] group is linked to N,N'-Diacetylchitobiose 6'-phosphate/6-Phospho-beta-D-glucosyl-(1,4)-D-glucose (relation type not given)
* Corgl_1110 [ptsH]/Corgl_1172 [ptsH]/Corgl_1439 [ptsH] -> Corgl_1111 [fruA] group (Corgl_0932 [fruA], Corgl_1111 [fruA], Corgl_1558 [fruA], Corgl_1689 [fruA], Corgl_1559 [fruAb], Corgl_1688 [fruAb], Corgl_0933 [fruB], Corgl_1560 [fruB], Corgl_1687 [fruB]) (phosphorylation)
* D-Glucose is linked to Corgl_1424 [crr] (relation type not given)
* D-Mannose is linked to the complex of Corgl_0687 [manZ] group + Corgl_0932 [fruA] group + Corgl_0689 [manXa] group (relation type not given)
* Corgl_0238 [fruK] is linked to beta-D-Fructose 1,6-bisphosphate (relation type not given)
* Maltose/D-Glucose is linked to Corgl_1424 [crr] (relation type not given)
* Fructoselysine/Glucoselysine is linked to the complex of Corgl_1282 [gfrD]/Corgl_1678 [gfrD]/Corgl_1713 [gfrD] + Corgl_1283 [manY]/Corgl_1679 [gfrC] + Corgl_1284 [manX] + Corgl_1681 [manXa]/Corgl_1285 [gfrA] (relation type not given)
* Sucrose is linked to Corgl_0350 [scrA] (relation type not given)
* Arbutin/Salicin is linked to Corgl_0160 [bglF]/Corgl_1441 [bglF]/Corgl_1594 [bglF] (relation type not given)
* Arbutin/Salicin/Cellobiose is linked to Corgl_1424 [crr] (relation type not given)
* N-Acetyl-D-galactosamine is linked to the complex of Corgl_0405 [agaV] + Corgl_0407 [agaE] + Corgl_0406 [agaW] + Corgl_0049 [agaF]/Corgl_0403 [agaF] (relation type not given)
* D-Galactosamine is linked to Corgl_0049 [agaF]/Corgl_0403 [agaF] (relation type not given)
* alpha,alpha-Trehalose is linked to the complex of Corgl_0778 [treB] + Corgl_1424 [crr] (relation type not given)
* N-Acetylmuramate is linked to Corgl_1424 [crr] (relation type not given)
* D-Sorbitol is linked to the complex of Corgl_1531 [srlE] + Corgl_1530 [srlB] + Corgl_1531 [srlE]/Corgl_1532 [srlA] (relation type not given)
* Galactitol is linked to the complex of Corgl_0415 [gatB] group + Corgl_0416 [gatC]/Corgl_0535 [gatC]/Corgl_1275 [gatC] + Corgl_0414 [gatA]/Corgl_0532 [gatA]/Corgl_1277 [gatA] (relation type not given)
* 2-Amino-2-deoxy-D-gluconate is linked to the complex of Corgl_1551 [manX] + Corgl_0687 [manZ]/Corgl_0955 [manZ]/Corgl_1549 [manZ] + Corgl_0686 [manY]/Corgl_0954 [manY]/Corgl_1550 [manY] (relation type not given)
* Mannitol is linked to Corgl_0237 [cmtB]/Corgl_0566 [cmtB]/Corgl_0565 [mtlA] (relation type not given)
* Ascorbate is linked to the complex of Corgl_0113 [ulaA] group + Corgl_0566 [cmtB] group + Corgl_0112 [ulaB] group (relation type not given)
* Cellobiose/Chitobiose is linked to the complex of Corgl_0104 [celB] group + Corgl_0105 [celA] group + Corgl_0501 [celC] group (relation type not given)

Genes
* Corgl_0238: fructose-1-phosphate kinase [K00882; EC 2.7.1.56]
* Corgl_0049: PTS system fructose subfamily IIA component [K02744; EC 2.7.1.-]
* Corgl_0403: PTS system fructose subfamily IIA component [K02744; EC 2.7.1.-]
* Corgl_0405: PTS system, mannose/fructose/sorbose family, IIB subunit [K02745; EC 2.7.1.-]
* Corgl_0406: phosphotransferase system PTS sorbose-specific IIC subunit [K02746]
* Corgl_0407: PTS system N-acetylgalactosamine-specific EIID component, Man family [K02747]
* Corgl_0160: Protein-N(pi)-phosphohistidine--sugarphosphotran sferase [K02757; EC 2.7.1.-]
* Corgl_1441: Protein-N(pi)-phosphohistidine--sugarphosphotran sferase [K02757; EC 2.7.1.-]
* Corgl_1594: Protein-N(pi)-phosphohistidine--sugarphosphotran sferase [K02757; EC 2.7.1.-]
* Corgl_0501: phosphotransferase system PTS lactose/cellobiose-specific IIA subunit [K02759; EC 2.7.1.196, 2.7.1.205]
* Corgl_1169: phosphotransferase system PTS lactose/cellobiose-specific IIA subunit [K02759; EC 2.7.1.196, 2.7.1.205]
* Corgl_1446: phosphotransferase system PTS lactose/cellobiose-specific IIA subunit [K02759; EC 2.7.1.196, 2.7.1.205]
* Corgl_1476: phosphotransferase system PTS lactose/cellobiose-specific IIA subunit [K02759; EC 2.7.1.196, 2.7.1.205]
* Corgl_1573: PTS system N,N'-diacetylchitobiose-specific IIA component, Lac family [K02759; EC 2.7.1.196, 2.7.1.205]
* Corgl_0105: phosphotransferase system lactose/cellobiose-specific IIB subunit [K02760; EC 2.7.1.196, 2.7.1.205]
* Corgl_0503: phosphotransferase system lactose/cellobiose-specific IIB subunit [K02760; EC 2.7.1.196, 2.7.1.205]
* Corgl_0526: phosphotransferase system lactose/cellobiose-specific IIB subunit [K02760; EC 2.7.1.196, 2.7.1.205]
* Corgl_1171: phosphotransferase system lactose/cellobiose-specific IIB subunit [K02760; EC 2.7.1.196, 2.7.1.205]
* Corgl_1445: phosphotransferase system lactose/cellobiose-specific IIB subunit [K02760; EC 2.7.1.196, 2.7.1.205]
* Corgl_1477: phosphotransferase system lactose/cellobiose-specific IIB subunit [K02760; EC 2.7.1.196, 2.7.1.205]
* Corgl_1572: phosphotransferase system lactose/cellobiose-specific IIB subunit [K02760; EC 2.7.1.196, 2.7.1.205]
* Corgl_1614: phosphotransferase system lactose/cellobiose-specific IIB subunit [K02760; EC 2.7.1.196, 2.7.1.205]
* Corgl_0104: PTS system, lactose/cellobiose family IIC subunit [K02761]
* Corgl_0504: PTS system, lactose/cellobiose family IIC subunit [K02761]
* Corgl_0530: PTS system, lactose/cellobiose family IIC subunit [K02761]
* Corgl_0940: PTS system, lactose/cellobiose family IIC subunit [K02761]
* Corgl_1170: Protein-N(pi)-phosphohistidine--sugarphosphotran sferase [K02761]
* Corgl_1443: PTS system, lactose/cellobiose family IIC subunit [K02761]
* Corgl_1478: PTS system, lactose/cellobiose family IIC subunit [K02761]
* Corgl_1571: PTS system, lactose/cellobiose family IIC subunit [K02761]
* Corgl_1615: phosphotransferase system EIIC [K02761]
* Corgl_1693: PTS system, lactose/cellobiose family IIC subunit [K02761]
* Corgl_1759: PTS system, lactose/cellobiose family IIC subunit [K02761]
* Corgl_0933: PTS system D-fructose-specific IIA component (F1P-forming), Frc family [K02768; EC 2.7.1.202]
* Corgl_1560: putative PTS IIA-like nitrogen-regulatory protein PtsN [K02768; EC 2.7.1.202]
* Corgl_1687: putative PTS IIA-like nitrogen-regulatory protein PtsN [K02768; EC 2.7.1.202]
* Corgl_1559: PTS system, fructose-specific, IIB subunnit [K02769; EC 2.7.1.202]
* Corgl_1688: PTS system IIB component, Fru family [K02769; EC 2.7.1.202]
* Corgl_0932: PTS system, fructose subfamily, IIC subunit [K02770, K02794, K02795; EC 2.7.1.202, 2.7.1.191]
* Corgl_1111: PTS system D-fructose-specific IIBCA component (F1P-forming), Frc family [K02770; EC 2.7.1.202]
* Corgl_1558: PTS system unknown substrate IIC component, Fru family [K02770; EC 2.7.1.202]
* Corgl_1689: PTS system, fructose subfamily, IIC subunit [K02770; EC 2.7.1.202]
* Corgl_0414: putative PTS IIA-like nitrogen-regulatory protein PtsN [K02773; EC 2.7.1.200]
* Corgl_0532: PTS system IIA component, Gat family [K02773; EC 2.7.1.200]
* Corgl_1277: putative PTS IIA-like nitrogen-regulatory protein PtsN [K02773; EC 2.7.1.200]
* Corgl_0415: PTS system galactitol-specific EIIB component, Gat family [K02774; EC 2.7.1.200]
* Corgl_0533: PTS system IIB component, Gat family [K02774; EC 2.7.1.200]
* Corgl_1175: phosphotransferase system lactose/cellobiose-specific IIB subunit [K02774; EC 2.7.1.200]
* Corgl_1276: PTS system IIB component, Gat family [K02774; EC 2.7.1.200]
* Corgl_0416: PTS system Galactitol-specific IIC component [K02775]
* Corgl_0535: PTS system Galactitol-specific IIC component [K02775]
* Corgl_1275: PTS system IIC component, Gat family [K02775]
* Corgl_1424: PTS system IIA component, Glc family [K02777; EC 2.7.1.-]
* Corgl_1530: PTS system glucitol/sorbitol-specific IIA component [K02781; EC 2.7.1.198]
* Corgl_1531: PTS system, glucitol/sorbitol-specific, IIBC subunit [K02782, K02783; EC 2.7.1.198]
* Corgl_1532: PTS system, glucitol/sorbitol-specific, IIC subunit [K02783]
* Corgl_1110: Phosphotransferase system, phosphocarrier protein HPr [K02784]
* Corgl_1172: Phosphotransferase system, phosphocarrier protein HPr [K02784]
* Corgl_1439: Phosphotransferase system, phosphocarrier protein HPr [K02784]
* Corgl_0689: PTS system fructose subfamily IIA component [K02793; EC 2.7.1.191]
* Corgl_0952: PTS system fructose subfamily IIA component [K02793; EC 2.7.1.191]
* Corgl_1011: Protein-N(pi)-phosphohistidine--sugarphosphotran sferase [K02793, K02794; EC 2.7.1.191, 2.7.1.191]
* Corgl_1234: PTS system fructose subfamily IIA component [K02793; EC 2.7.1.191]
* Corgl_1547: PTS system fructose subfamily IIA component [K02793; EC 2.7.1.191]
* Corgl_1681: PTS system fructose subfamily IIA component [K02793, K19506; EC 2.7.1.191, 2.7.1.-]
* Corgl_0050: PTS system sorbose subfamily IIB component [K02794; EC 2.7.1.191]
* Corgl_0230: Protein-N(pi)-phosphohistidine--sugarphosphotran sferase [K02794; EC 2.7.1.191]
* Corgl_0688: PTS system sorbose subfamily IIB component [K02794; EC 2.7.1.191]
* Corgl_0953: PTS system sorbose subfamily IIB component [K02794; EC 2.7.1.191]
* Corgl_1230: PTS system sorbose subfamily IIB component [K02794; EC 2.7.1.191]
* Corgl_1284: PTS system sorbose subfamily IIB component [K02794, K19507; EC 2.7.1.191, 2.7.1.-]
* Corgl_1537: Protein-N(pi)-phosphohistidine--sugarphosphotran sferase [K02794; EC 2.7.1.191]
* Corgl_1551: PTS system sorbose subfamily IIB component [K02794, K17465; EC 2.7.1.191, 2.7.1.203]
* Corgl_1680: PTS system sorbose subfamily IIB component [K02794; EC 2.7.1.191]
* Corgl_0051: phosphotransferase system PTS sorbose-specific IIC subunit [K02795]
* Corgl_0686: phosphotransferase system PTS sorbose-specific IIC subunit [K02795, K17466]
* Corgl_0954: phosphotransferase system PTS sorbose-specific IIC subunit [K02795, K17466]
* Corgl_1012: phosphotransferase system PTS sorbose-specific IIC subunit [K02795]
* Corgl_1233: phosphotransferase system PTS sorbose-specific IIC subunit [K02795]
* Corgl_1283: phosphotransferase system PTS sorbose-specific IIC subunit [K02795, K19508]
* Corgl_1538: phosphotransferase system PTS sorbose-specific IIC subunit [K02795]
* Corgl_1550: phosphotransferase system PTS sorbose-specific IIC subunit [K02795, K17466]
* Corgl_0687: PTS system IID component, Man family [K02796, K17467]
* Corgl_0955: PTS system IID component, Man family [K02796, K17467]
* Corgl_1013: PTS system IID component, Man family [K02796]
* Corgl_1232: PTS system mannose/fructose/sorbose family IID component [K02796]
* Corgl_1539: PTS system IID component, Man family [K02796]
* Corgl_1549: PTS system IID component, Man family [K02796, K17467]
* Corgl_0237: PTS system D-mannitol-specific IIABC component, Fru family [K02798, K02800; EC 2.7.1.197, 2.7.1.197]
* Corgl_0566: putative PTS IIA-like nitrogen-regulatory protein PtsN [K02798, K02821; EC 2.7.1.197, 2.7.1.194]
* Corgl_0565: PTS system D-mannitol-specific IIBC component, Fru family [K02800; EC 2.7.1.197]
* Corgl_0350: PTS system, glucose-like IIB subunint [K02810; EC 2.7.1.211]
* Corgl_0778: PTS system, trehalose-specific IIBC subunit [K02819; EC 2.7.1.201]
* Corgl_0111: putative PTS IIA-like nitrogen-regulatory protein PtsN [K02821; EC 2.7.1.194]
* Corgl_0480: putative PTS IIA-like nitrogen-regulatory protein PtsN [K02821; EC 2.7.1.194]
* Corgl_0673: putative PTS IIA-like nitrogen-regulatory protein PtsN [K02821; EC 2.7.1.194]
* Corgl_1518: putative PTS IIA-like nitrogen-regulatory protein PtsN [K02821; EC 2.7.1.194]
* Corgl_0112: phosphotransferase system lactose/cellobiose-specific IIB subunit [K02822; EC 2.7.1.194]
* Corgl_0482: PTS system IIB component, L-Asc family [K02822; EC 2.7.1.194]
* Corgl_0675: phosphotransferase system lactose/cellobiose-specific IIB subunit [K02822; EC 2.7.1.194]
* Corgl_1516: phosphotransferase system lactose/cellobiose-specific IIB subunit [K02822; EC 2.7.1.194]
* Corgl_0113: PTS system IIC component, L-Asc family [K03475]
* Corgl_0481: PTS system IIC component, L-Asc family [K03475]
* Corgl_0674: PTS system IIC component, L-Asc family [K03475]
* Corgl_1517: PTS system transporter subunit IIC [K03475]
* Corgl_1109: phosphoenolpyruvate--protein phosphotransferase [K08483; EC 2.7.3.9]
* Corgl_1285: PTS system fructose subfamily IIA component [K19506; EC 2.7.1.-]
* Corgl_1679: phosphotransferase system PTS sorbose-specific IIC subunit [K19508]
* Corgl_1282: PTS system IID component, Man family [K19509]
* Corgl_1678: PTS system mannose/fructose/sorbose family IID component [K19509]
* Corgl_1713: PTS system IID component, Man family [K19509]

Compounds on the reference map, across all species
Pyruvate; D-Glucose; Ascorbate; Phosphoenolpyruvate; Sucrose; D-Glucose 6-phosphate; D-Fructose; D-Galactose; N-Acetyl-D-glucosamine; D-Mannose; Cellobiose; Maltose; Lactose; D-Mannose 6-phosphate; D-Glucosamine; D-Glucosamine 6-phosphate; N-Acetyl-D-glucosamine 6-phosphate; Mannitol; D-Mannitol 1-phosphate; alpha,alpha'-Trehalose 6-phosphate; Nitrogen; D-Sorbitol; alpha,alpha-Trehalose; D-Fructose 1-phosphate; Sorbitol 6-phosphate; D-Galactose 6-phosphate; N-Acetyl-D-galactosamine; Salicin; Sorbose; Chitobiose; Galactitol; D-Glucoside; D-Galactosamine; N-Acetylmuramate; Sorbose 1-phosphate; Maltose 6'-phosphate; 2-Amino-2-deoxy-D-gluconate; 6-Phospho-beta-D-glucosyl-(1,4)-D-glucose; Lactose 6'-phosphate; Arbutin; Arbutin 6-phosphate; Salicin 6-phosphate; Galactitol 1-phosphate; N-Acetyl-D-galactosamine 6-phosphate; D-Galactosamine 6-phosphate; 2-O-(alpha-D-Mannosyl)-D-glycerate; L-Ascorbate 6-phosphate; Fructoselysine; Fructoselysine 6-phosphate; Sucrose 6-phosphate; N-Acetylmuramic acid 6-phosphate; 2-O-(6-Phospho-alpha-mannosyl)-D-glycerate; D-Glucosaminate-6-phosphate; Glucoselysine; Glucoselysine-6-phosphate; N,N'-Diacetylchitobiose 6'-phosphate
